# Nucleotide metabolism > pyrimidines > phosphotransfers > plastidial UMP kinase (PUMPKIN)

Organism: Spirodela polyrhiza
Source: MapMan bin assignment (PLAZA 5.0)

Genes assigned to this bin (1):
- Spipo7G0038100

Identifier: 6.2.3.2
Parent bin: Nucleotide metabolism > pyrimidines > phosphotransfers
